One subsystem of EMBL GEMs Staphylococcus hyicus ATCC 11249, a genome-scale metabolic model of Staphylococcus hyicus ATCC 11249: 3 reactions and 3 genes.
The model file names no subsystems; reactions are grouped by the subsystem or pathway that their identifiers have in BiGG, VMH, KEGG or MetaCyc, so a group may be only a fragment of its pathway.

1. Glycerate kinase, EC 2.7.1.31
   ATP + (R)-Glycerate => 3-Phospho-D-glycerate + ADP + H+  (cytosol)
   Genes: SHYC_RS09780 or SHYC_RS02240

2. Glycolate dehydrogenase (NAD), EC 1.1.1.79
   Glyoxylate + H+ + Nicotinamide adenine dinucleotide - reduced => Glycolate + Nicotinamide adenine dinucleotide  (cytosol)
   Genes: SHYC_RS09380

3. Glycolate dehydrogenase (NADP), EC 1.1.1.79
   Glyoxylate + H+ + Nicotinamide adenine dinucleotide phosphate - reduced => Glycolate + Nicotinamide adenine dinucleotide phosphate  (cytosol)
   Genes: SHYC_RS09380

Subsystem: Glyoxylate Metabolism